Organism: Salinibacterium amurskyense. Proteins placed by automatic annotation (unreviewed entries).

Sub-pathway: chorismate from D-erythrose 4-phosphate and phosphoenolpyruvate
Step 1 of 7: 3-deoxy-7-phosphoheptulonate synthase (EC 2.5.1.54). Genes: CLV85_1712 (A0A2M9DA14)
  D-erythrose 4-phosphate + phosphoenolpyruvate + H2O = 7-phospho-2-dehydro-3-deoxy-D-arabino-heptonate + phosphate [RHEA:14717]
Step 2 of 7: 3-dehydroquinate synthase (EC 4.2.3.4). Genes: aroB (CLV85_1518, A0A2M9D9B8)
  7-phospho-2-dehydro-3-deoxy-D-arabino-heptonate = 3-dehydroquinate + phosphate [RHEA:21968]
Step 3 of 7: 3-dehydroquinate dehydratase (EC 4.2.1.10). Genes: aroQ (CLV85_1519, A0A2M9D9I0)
  3-dehydroquinate = 3-dehydroshikimate + H2O [RHEA:21096]
Step 5 of 7: shikimate kinase (EC 2.7.1.71). Genes: aroK (CLV85_1517, A0A2M9D9Q4)
  shikimate + ATP = 3-phosphoshikimate + ADP + H(+) [RHEA:13121]
Step 6 of 7: 3-phosphoshikimate 1-carboxyvinyltransferase (EC 2.5.1.19). Genes: aroA (CLV85_2454, A0A2M9D1G0)
  3-phosphoshikimate + phosphoenolpyruvate = 5-O-(1-carboxyvinyl)-3-phosphoshikimate + phosphate [RHEA:21256]
Step 7 of 7: chorismate synthase (EC 4.2.3.5). Genes: aroC (CLV85_1516, A0A2M9D9A8)
  5-O-(1-carboxyvinyl)-3-phosphoshikimate = chorismate + phosphate [RHEA:21020]

Pathway: chorismate biosynthesis (metabolic intermediate biosynthesis) in Salinibacterium amurskyense.
